A KEGG organism pathway
Organism: Pseudobacillus badius (Prokaryotes > Bacteria > Bacilli > Pseudobacillus)
Derived from the reference map by orthology, which does not show that the pathway is active here.

Reactions
  L-Serine => O-Phospho-L-serine. ATP + L-Serine <=> ADP + O-Phospho-L-serine (R12344, EC 2.7.1.225). Catalysed by L-serine kinase (ATP) / ParB family transcriptional regulator, heme-responsive regulator: K7T73_21420.
  O-Phospho-L-serine => N-[(2S)-2-Amino-2-carboxyethyl]-L-glutamate. O-Phospho-L-serine + L-Glutamate <=> N-[(2S)-2-Amino-2-carboxyethyl]-L-glutamate + Orthophosphate (R11705, EC 2.5.1.140). Catalysed by N-(2-amino-2-carboxyethyl)-L-glutamate synthase: sbnA (K7T73_21450).
  N-[(2S)-2-Amino-2-carboxyethyl]-L-glutamate => L-2,3-Diaminopropanoate. N-[(2S)-2-Amino-2-carboxyethyl]-L-glutamate + NAD+ + H2O <=> 2-Oxoglutarate + L-2,3-Diaminopropanoate + NADH + H+ (R11655, EC 1.5.1.51). Catalysed by N-[(2S)-2-amino-2-carboxyethyl]-L-glutamate dehydrogenase: sbnB (K7T73_21445).
  L-2,3-Diaminopropanoate => 2-[(L-Alanin-3-ylcarbamoyl)methyl]-2-hydroxybutanedioate. ATP + L-2,3-Diaminopropanoate + Citrate <=> AMP + Diphosphate + 2-[(L-Alanin-3-ylcarbamoyl)methyl]-2-hydroxybutanedioate (R12308, EC 6.3.2.54). Catalysed by L-2,3-diaminopropanoate---citrate ligase: K7T73_21440.
  2-[(L-Alanin-3-ylcarbamoyl)methyl]-2-hydroxybutanedioate => 2-[(2-Aminoethylcarbamoyl)methyl]-2-hydroxybutanedioate. 2-[(L-Alanin-3-ylcarbamoyl)methyl]-2-hydroxybutanedioate <=> 2-[(2-Aminoethylcarbamoyl)methyl]-2-hydroxybutanedioate + CO2 (R12309, EC 4.1.1.117). Catalysed by 2-[(L-alanin-3-ylcarbamoyl)methyl]-2-hydroxybutanedioate decarboxylase: K7T73_21430.
  2-[(2-Aminoethylcarbamoyl)methyl]-2-hydroxybutanedioate => 2-[(L-Alanin-3-ylcarbamoyl)methyl]-3-(2-aminoethylcarbamoyl)-2-hydroxypropanoate. ATP + 2-[(2-Aminoethylcarbamoyl)methyl]-2-hydroxybutanedioate + L-2,3-Diaminopropanoate <=> AMP + Diphosphate + 2-[(L-Alanin-3-ylcarbamoyl)methyl]-3-(2-aminoethylcarbamoyl)-2-hydroxypropanoate (R12311, EC 6.3.2.55). Catalysed by 2-[(L-alanin-3-ylcarbamoyl)methyl]-3-(2-aminoethylcarbamoyl)-2-hydroxypropanoate/diaminobutyryl-citryl-ethanolamine synthase: K7T73_21425.

The pathway described above: Biosynthesis of various other secondary metabolites - Pseudobacillus badius
KEGG pathway bbad00997
Class: Metabolism > Biosynthesis of other secondary metabolites
